Protein homeostasis > ubiquitin-proteasome system > ubiquitin-fold protein conjugation > ubiquitin conjugation (ubiquitylation) > ubiquitin-ligase E3 activities > RING-domain E3 ligase activities > RING-H2-class ligase activities > ubiquitin protein ligase (BRIZ)
Oryza brachyantha, MapMan bin assignment (PLAZA 5.0)

Identifier: 19.2.2.1.4.3.3.4
Parent bin: Protein homeostasis > ubiquitin-proteasome system > ubiquitin-fold protein conjugation > ubiquitin conjugation (ubiquitylation) > ubiquitin-ligase E3 activities > RING-domain E3 ligase activities > RING-H2-class ligase activities

Genes assigned to this bin (3):
- LOC107303706 (BRAP2 RING ZnF UBP domain-containing protein 2)
- OB02G15610
- OB04G34340
